AMP biosynthesis via salvage pathway in Paraburkholderia dinghuensis

Class: Purine metabolism. Proteins placed by automatic annotation (unreviewed entries).

Sub-pathway: AMP from ADP
Step 1 of 1: adenylate kinase (EC 2.7.4.3). Genes: adk (D1Y85_01975, A0A3N6NL64)
  AMP + ATP = 2 ADP [RHEA:12973]

Sub-pathway: AMP from adenine
Step 1 of 1: adenine phosphoribosyltransferase (EC 2.4.2.7). Genes: apt (D1Y85_16970, A0A3N6N234)
  AMP + diphosphate = 5-phospho-alpha-D-ribose 1-diphosphate + adenine [RHEA:16609]
